# RNA processing > RNA decay > exosome complex > EXO9 core complex > RRP40 component

Organism: Cyanidioschyzon merolae
Source: MapMan bin assignment (Mercator4 X4, Ensembl Plants 39)

Genes assigned to this bin (1):
- CYME_CMI017C (similar to exosome complex exonuclease RRP40)

Identifier: 16.8.1.1.1
Parent bin: RNA processing > RNA decay > exosome complex > EXO9 core complex
